Pathway: Longevity regulating pathway - multiple species - Delphinapterus leucas (beluga whale)
KEGG pathway dle04213
Organism: Delphinapterus leucas (beluga whale) (Eukaryotes > Animals > Mammals > Artiodactyla)
Genes are placed on KEGG's reference pathway by orthology. The organism may not use every step.
Class: Organismal Systems > Aging

Interactions and regulation (reference wiring, genes placed by orthology):
  INS activates INSR.
  INSR activates IRS1 group (IRS1, IRS2, IRS4, 111181964 [IRS3]).
  IRS1 group activates PIK3CA group (PIK3CA, PIK3CB, PIK3CD, PIK3R2, PIK3R3, PIK3R1).
  PIK3CA group activates Phosphatidylinositol-3,4,5-trisphosphate.
  Phosphatidylinositol-3,4,5-trisphosphate activates AKT1/AKT3/AKT2.
  AKT1/AKT3/AKT2 activates ADCY1 group (ADCY1, ADCY2, ADCY3, ADCY4, ADCY5, ADCY6, ADCY7, ADCY8, ADCY9).
  AKT1/AKT3/AKT2 inhibits FOXO1/FOXO3 by phosphorylation.
  AKT1/AKT3/AKT2 activates MTOR/RPTOR/AKT1S1 by phosphorylation.
  AKT1/AKT3/AKT2 indirectly activates PRKAA2 group (PRKAA2, PRKAA1, PRKAB2, PRKAB1, PRKAG3, PRKAG1, PRKAG2).
  ADCY1 group activates 3',5'-Cyclic AMP.
  3',5'-Cyclic AMP activates PRKACA/PRKACB.
  PRKACA/PRKACB inhibits FOXO1/FOXO3 by phosphorylation.
  FOXO1/FOXO3 induces expression of SOD2, CAT and ATG5.
  PRKAA2 group inhibits MTOR/RPTOR/AKT1S1.
  MTOR/RPTOR/AKT1S1 activates RPS6KB1/RPS6KB2 by phosphorylation.
  IGF1 activates IGF1R.
  IGF1R activates HRAS/KRAS/NRAS.
  HRAS/KRAS/NRAS activates PIK3CA group.
  INS/IGF1 activates IGF1R.
  IGF1R activates IRS1 and PIK3CA group.
  IRS1 activates PIK3CA group.
  AKT1/AKT3/AKT2 inhibits FOXO3 by phosphorylation.
  AKT1/AKT3/AKT2 activates MTOR/RPTOR by phosphorylation.
  FOXO3 induces expression of SOD2/SOD1 and HSPA8 group (HSPA8, HSPA6, CRYAB, 111170662 [HSPA1_6_8], 111170663 [HSPA1_6_8], 111170664 [HSPA1_6_8]).
  MTOR/RPTOR activates RPS6KB1/RPS6KB2 by phosphorylation.
  MTOR/RPTOR inhibits EIF4EBP2.
  EIF4EBP2 induces expression of SOD2/SOD1 and HSPA8 group.
  SIRT1 activates FOXO1/FOXO3.
  PRKAA2 group inhibits MTOR/RPTOR.
  HDAC2/HDAC1/111164824 [HDAC1_2] indirectly inhibits SIRT1.
  INSR activates IRS1 and PIK3CA/PIK3CB/PIK3CD.
  IRS1 activates PIK3CA/PIK3CB/PIK3CD.
  PIK3CA/PIK3CB/PIK3CD activates Phosphatidylinositol-3,4,5-trisphosphate.
  RPS6KB1/RPS6KB2 inhibits FOXA2.
  FOXA2 induces expression of SOD2 and CAT.
  FOXO3 induces expression of SOD2 and CAT.
  SIRT1 activates FOXO3.

Genes:
  PIK3CA (111173839): phosphatidylinositol 4,5-bisphosphate 3-kinase catalytic subunit alpha isoform [K00922; EC 2.7.1.153]
  PIK3CB (111179235): phosphatidylinositol 4,5-bisphosphate 3-kinase catalytic subunit beta isoform isoform X1 [K00922; EC 2.7.1.153]
  PIK3CD (111187262): phosphatidylinositol 4,5-bisphosphate 3-kinase catalytic subunit delta isoform [K00922; EC 2.7.1.153]
  PIK3R2 (111166652): phosphatidylinositol 3-kinase regulatory subunit beta [K02649]
  PIK3R3 (111175760): phosphatidylinositol 3-kinase regulatory subunit gamma isoform X1 [K02649]
  PIK3R1 (111185984): phosphatidylinositol 3-kinase regulatory subunit alpha isoform X1 [K02649]
  HRAS (111170340): GTPase HRas isoform X1 [K02833]
  HSPA8 (111167407): heat shock cognate 71 kDa protein [K03283]
  HSPA6 (111170417): LOW QUALITY PROTEIN: heat shock 70 kDa protein 6 [K03283]
  111170662: heat shock 70 kDa protein 1B [K03283]
  111170663: heat shock 70 kDa protein 1B [K03283]
  111170664: heat shock 70 kDa protein 1-like [K03283]
  CLPB (111170543): ATP-dependent Clp protease ATP-binding subunit ClpB [K03695]
  CAT (111179785): catalase [K03781; EC 1.11.1.6]
  PRKACA (111166674): cAMP-dependent protein kinase catalytic subunit alpha [K04345; EC 2.7.11.11]
  PRKACB (111178380): cAMP-dependent protein kinase catalytic subunit beta isoform X1 [K04345; EC 2.7.11.11]
  AKT1 (111176008): RAC-alpha serine/threonine-protein kinase isoform X1 [K04456; EC 2.7.11.1]
  AKT3 (111177559): RAC-gamma serine/threonine-protein kinase [K04456; EC 2.7.11.1]
  AKT2 (111180855): RAC-beta serine/threonine-protein kinase [K04456; EC 2.7.11.1]
  INS (111183606): insulin isoform X1 [K04526]
  INSR (111165931): insulin receptor [K04527; EC 2.7.10.1]
  SOD2 (111167565): superoxide dismutase [Mn], mitochondrial [K04564; EC 1.15.1.1]
  SOD1 (111172168): superoxide dismutase [Cu-Zn] [K04565; EC 1.15.1.1]
  RPS6KB1 (111163760): ribosomal protein S6 kinase beta-1 isoform X1 [K04688; EC 2.7.11.1]
  RPS6KB2 (111183673): ribosomal protein S6 kinase beta-2 isoform X1 [K04688; EC 2.7.11.1]
  IGF1R (111187347): insulin-like growth factor 1 receptor isoform X1 [K05087; EC 2.7.10.1]
  IGF1 (111187819): insulin-like growth factor I isoform X1 [K05459]
  111164824: histone deacetylase 2-like isoform X1 [K06067; EC 3.5.1.98]
  HDAC2 (111164829): histone deacetylase 2 [K06067; EC 3.5.1.98]
  HDAC1 (111175514): histone deacetylase 1 isoform X1 [K06067; EC 3.5.1.98]
  IRS2 (111176387): insulin receptor substrate 2 [K07187]
  PRKAA2 (111175861): 5'-AMP-activated protein kinase catalytic subunit alpha-2 isoform X1 [K07198; EC 2.7.11.31]
  PRKAA1 (111187179): 5'-AMP-activated protein kinase catalytic subunit alpha-1 isoform X1 [K07198; EC 2.7.11.31]
  PRKAB2 (111179952): 5'-AMP-activated protein kinase subunit beta-2 [K07199]
  PRKAB1 (111186924): 5'-AMP-activated protein kinase subunit beta-1 [K07199]
  PRKAG3 (111172089): 5'-AMP-activated protein kinase subunit gamma-3 [K07200]
  PRKAG1 (111174056): 5'-AMP-activated protein kinase subunit gamma-1 isoform X1 [K07200]
  PRKAG2 (111176617): 5'-AMP-activated protein kinase subunit gamma-2 isoform X1 [K07200]
  FOXO1 (111175267): forkhead box protein O1 [K07201]
  MTOR (111187265): serine/threonine-protein kinase mTOR isoform X1 [K07203; EC 2.7.11.1]
  RPTOR (111182724): regulatory-associated protein of mTOR isoform X1 [K07204]
  KRAS (111176851): GTPase KRas [K07827]
  NRAS (111179996): GTPase NRas [K07828]
  FOXA2 (111185045): hepatocyte nuclear factor 3-beta isoform X1 [K08035]
  ADCY1 (111184534): adenylate cyclase type 1 [K08041; EC 4.6.1.1]
  ADCY2 (111178556): adenylate cyclase type 2 isoform X1 [K08042; EC 4.6.1.1]
  ADCY3 (111175000): adenylate cyclase type 3 isoform X1 [K08043; EC 4.6.1.1]
  ADCY4 (111164225): adenylate cyclase type 4 isoform X1 [K08044; EC 4.6.1.1]
  ADCY5 (111171650): adenylate cyclase type 5 [K08045; EC 4.6.1.1]
  ADCY6 (111174035): adenylate cyclase type 6 isoform X1 [K08046; EC 4.6.1.1]
  ADCY7 (111164991): adenylate cyclase type 7 isoform X1 [K08047; EC 4.6.1.1]
  ADCY8 (111164400): adenylate cyclase type 8 isoform X1 [K08048; EC 4.6.1.1]
  ADCY9 (111185250): adenylate cyclase type 9 [K08049; EC 4.6.1.1]
  ATG5 (111164094): autophagy protein 5 isoform X1 [K08339]
  FOXO3 (111164348): forkhead box protein O3 [K09408]
  CRYAB (111168054): alpha-crystallin B chain [K09542]
  SIRT1 (111183434): NAD-dependent protein deacetylase sirtuin-1 isoform X1 [K11411; EC 2.3.1.286]
  IRS1 (111171885): insulin receptor substrate 1 [K16172]
  AKT1S1 (111180592): proline-rich AKT1 substrate 1 isoform X1 [K16184]
  111181964: insulin receptor substrate 3 [K17445]
  IRS4 (111165800): insulin receptor substrate 4 isoform X1 [K17446]
  EIF4EBP2 (111183472): eukaryotic translation initiation factor 4E-binding protein 2 [K18644]
